Organism: Phytoactinopolyspora mesophila. Proteins placed by automatic annotation (unreviewed entries).

Other members. Genes: F7O44_26440 (A0A7K3MBE4)

Pathway: mycobactin biosynthesis (siderophore biosynthesis) in Phytoactinopolyspora mesophila.
